Cationic antimicrobial peptide (CAMP) resistance - Stomatobaculum sp. F0698
KEGG pathway stom01503
Organism: Stomatobaculum sp. F0698 (Prokaryotes > Bacteria > Clostridia > Stomatobaculum)
Projected from a reference pathway through KEGG orthologs, so not all of it need apply to this organism.
Class: Human Diseases > Drug resistance: antimicrobial

Genes
QU660_00045: N-acetylmuramoyl-L-alanine amidase [K01448; EC 3.5.1.28]
QU660_07835: PDZ domain-containing protein [K04771; EC 3.4.21.107]
